# Phytohormone action > auxin > biosynthesis > indole-3-acetamide (IAM) pathway

Organism: Davidia involucrata
Source: MapMan bin assignment (PLAZA 5.0)

Phytohormone action > auxin > biosynthesis > indole-3-acetamide (IAM) pathway > indole-3-acetamide hydrolase (2):
Dinv04127 Dinv04131

Identifier: 11.2.1.2
Parent bin: Phytohormone action > auxin > biosynthesis
Child terms with annotated genes: Phytohormone action > auxin > biosynthesis > indole-3-acetamide (IAM) pathway > indole-3-acetamide hydrolase (2)
